A KEGG organism pathway
Organism: Brucella pseudintermedia (Prokaryotes > Bacteria > Alphaproteobacteria > Brucella)
The steps and any description are KEGG's general ones. This genome's genes are matched to them by orthology.

## Genes
nth (NIK97_10215): endonuclease III [K10773; EC 3.2.2.-, 4.2.99.18]
mutY (NIK97_11945): A/G-specific adenine glycosylase [K03575; EC 3.2.2.31]
mutM (NIK97_09370): bifunctional DNA-formamidopyrimidine glycosylase/DNA-(apurinic or apyrimidinic site) lyase [K10563; EC 3.2.2.23, 4.2.99.18]
NIK97_06810: DNA-3-methyladenine glycosylase [K01247; EC 3.2.2.21]
NIK97_14915: DNA-3-methyladenine glycosylase I [K01246; EC 3.2.2.20]
NIK97_00630: uracil-DNA glycosylase [K21929; EC 3.2.2.27]
NIK97_00745: uracil-DNA glycosylase [K21929; EC 3.2.2.27]
NIK97_16335: UdgX family uracil-DNA binding protein [K21929; EC 3.2.2.27]
NIK97_18175: UdgX family uracil-DNA binding protein [K21929; EC 3.2.2.27]
xth (NIK97_02085): exodeoxyribonuclease III [K01142; EC 3.1.11.2]
NIK97_08280: exodeoxyribonuclease III [K01142; EC 3.1.11.2]
polA (NIK97_10020): DNA polymerase I [K02335; EC 2.7.7.7]
recJ (NIK97_04105): single-stranded-DNA-specific exonuclease RecJ [K07462; EC 3.1.-.-]
ligA (NIK97_04815): NAD-dependent DNA ligase LigA [K01972; EC 6.5.1.2]

Name of this pathway: Base excision repair - Brucella pseudintermedia
KEGG pathway bpsn03410
Class: Genetic Information Processing > Replication and repair

Base excision repair (BER) is the predominant DNA damage repair pathway for the processing of small base lesions, derived from oxidation and alkylation damages. BER is normally defined as DNA repair initiated by lesion-specific DNA glycosylases and completed by either of the two sub-pathways: short-patch BER where only one nucleotide is replaced and long-patch BER where 2-13 nucleotides are replaced. Each sub-pathway of BER relies on the formation of protein complexes that assemble at the site of the DNA lesion and facilitate repair in a coordinated fashion. This process of complex formation appears to provide an increase in specificity and efficiency to the BER pathway, thereby facilitating the maintenance of genome integrity by preventing the accumulation of highly toxic repair intermediates.
